Aeromonas_bestiarum_S27_bc27__testmultiplegenomes_RAST_fbamodel_SEED_model (TheMEMOLab/SalmonMicrobialGenomeAtlas_SMGA): Histidine metabolism
Organism: Aeromonas bestiarum
15 reactions and 15 genes.
The model file names no subsystems; reactions are grouped by the subsystem or pathway that their identifiers have in BiGG, VMH, KEGG or MetaCyc, so a group may be only a fragment of its pathway.

- 2-Oxoglutarate + L-histidinol-phosphate <=> L-Glutamate + imidazole acetol-phosphate in the cytosol_0. 5-Amino-2-oxopentanoate:2-oxoglutarate aminotransferase (EC 2.6.1.9), encoded by Aeromonas_bestiarum_S27_bc27__testmultiplegenomes.RAST.CDS.600.
- L-Glutamate + Formamide => H2O + N-Formimino-L-glutamate in the cytosol_0. N-Formimino-L-glutamate formiminohydrolase (EC 3.5.3.8), encoded by Aeromonas_bestiarum_S27_bc27__testmultiplegenomes.RAST.CDS.2795.
- ATP + PRPP => PPi + H+ + Phosphoribosyl-ATP in the cytosol_0. 1 5 phospho D ribosyl ATP diphosphate phospho alpha D ribosyl transferase (EC 2.4.2.17), encoded by Aeromonas_bestiarum_S27_bc27__testmultiplegenomes.RAST.CDS.602.
- H2O + Phosphoribosyl-ATP => PPi + 2 H+ + Phosphoribosyl-AMP in the cytosol_0. Phosphoribosyl-ATP pyrophosphohydrolase (EC 3.6.1.31), encoded by Aeromonas_bestiarum_S27_bc27__testmultiplegenomes.RAST.CDS.592.
- H2O + Phosphoribosyl-AMP <=> phosphoribosylformiminoaicar-phosphate in the cytosol_0. 1-(5-phospho-D-ribosyl)-AMP 1,6-hydrolase (EC 3.5.4.19), encoded by Aeromonas_bestiarum_S27_bc27__testmultiplegenomes.RAST.CDS.592.
- H+ + phosphoribosylformiminoaicar-phosphate <=> phosphoribulosylformimino-AICAR-phosphate in the cytosol_0. N 5 Phospho D ribosylformimino 5 amino 1 5 phospho D ribosyl 4 imidazolecarboxamide ketol isomerase (EC 5.3.1.16), encoded by Aeromonas_bestiarum_S27_bc27__testmultiplegenomes.RAST.CDS.597.
- L-Glutamine + phosphoribulosylformimino-AICAR-phosphate => L-Glutamate + 2 H+ + D-erythro-imidazol-glycerol-phosphate + AICAR in the cytosol_0. Imidazole-glycerol-3-phosphate synthase (EC 2.4.2.-, 4.1.3.-, 4.3.2.10), encoded by Aeromonas_bestiarum_S27_bc27__testmultiplegenomes.RAST.CDS.598 or Aeromonas_bestiarum_S27_bc27__testmultiplegenomes.RAST.CDS.593.
- D-erythro-imidazol-glycerol-phosphate => H2O + imidazole acetol-phosphate in the cytosol_0. D-erythro-1-(Imidazol-4-yl)glycerol 3-phosphate hydro-lyase (EC 4.2.1.19), encoded by Aeromonas_bestiarum_S27_bc27__testmultiplegenomes.RAST.CDS.599.
- H2O + L-histidinol-phosphate => Phosphate + L-Histidinol in the cytosol_0. L-Histidinol-phosphate phosphohydrolase (EC 3.1.3.15), encoded by Aeromonas_bestiarum_S27_bc27__testmultiplegenomes.RAST.CDS.599.
- NAD + L-Histidinol <=> NADH + H+ + L-Histidinal in the cytosol_0. L-Histidinol:NAD+ oxidoreductase (EC 1.1.1.23), encoded by Aeromonas_bestiarum_S27_bc27__testmultiplegenomes.RAST.CDS.601.
- H2O + NAD + L-Histidinal => NADH + 2 H+ + L-Histidine in the cytosol_0. L-Histidinal:NAD+ oxidoreductase (EC 1.1.1.23), encoded by Aeromonas_bestiarum_S27_bc27__testmultiplegenomes.RAST.CDS.601.
- L-Histidine => NH3 + Urocanate in the cytosol_0. L histidine ammonia lyase urocanate forming (EC 4.3.1.3), encoded by Aeromonas_bestiarum_S27_bc27__testmultiplegenomes.RAST.CDS.2793.
- H+ + 4-Imidazolone-5-propanoate <=> H2O + Urocanate in the cytosol_0. 4,5-Dihydro-4-oxo-5-imidazolepropanoate hydro-lyase (EC 4.2.1.49), encoded by Aeromonas_bestiarum_S27_bc27__testmultiplegenomes.RAST.CDS.2794.
- H2O + H+ + 4-Imidazolone-5-propanoate => N-Formimino-L-glutamate in the cytosol_0. 4-imidazolone-5-propanoate amidohydrolase (EC 3.5.2.7), encoded by Aeromonas_bestiarum_S27_bc27__testmultiplegenomes.RAST.CDS.2796.
- H2O + NAD + Imidazole acetaldehyde => NADH + 2 H+ + 4-Imidazoleacetate in the cytosol_0. Imidazole acetaldehyde:NAD+ oxidoreductase (EC 1.2.1.3), encoded by Aeromonas_bestiarum_S27_bc27__testmultiplegenomes.RAST.CDS.1817 or Aeromonas_bestiarum_S27_bc27__testmultiplegenomes.RAST.CDS.2940 or Aeromonas_bestiarum_S27_bc27__testmultiplegenomes.RAST.CDS.4575.

Genes: Aeromonas_bestiarum_S27_bc27__testmultiplegenomes.RAST.CDS.600, Aeromonas_bestiarum_S27_bc27__testmultiplegenomes.RAST.CDS.2793, Aeromonas_bestiarum_S27_bc27__testmultiplegenomes.RAST.CDS.602, Aeromonas_bestiarum_S27_bc27__testmultiplegenomes.RAST.CDS.599, Aeromonas_bestiarum_S27_bc27__testmultiplegenomes.RAST.CDS.601, Aeromonas_bestiarum_S27_bc27__testmultiplegenomes.RAST.CDS.592, Aeromonas_bestiarum_S27_bc27__testmultiplegenomes.RAST.CDS.597, Aeromonas_bestiarum_S27_bc27__testmultiplegenomes.RAST.CDS.2796, Aeromonas_bestiarum_S27_bc27__testmultiplegenomes.RAST.CDS.598, Aeromonas_bestiarum_S27_bc27__testmultiplegenomes.RAST.CDS.593, Aeromonas_bestiarum_S27_bc27__testmultiplegenomes.RAST.CDS.1817, Aeromonas_bestiarum_S27_bc27__testmultiplegenomes.RAST.CDS.2940, Aeromonas_bestiarum_S27_bc27__testmultiplegenomes.RAST.CDS.4575, Aeromonas_bestiarum_S27_bc27__testmultiplegenomes.RAST.CDS.2795, Aeromonas_bestiarum_S27_bc27__testmultiplegenomes.RAST.CDS.2794